Pathway: Valine, leucine and isoleucine biosynthesis - Serinicoccus hydrothermalis
KEGG pathway serj00290
Organism: Serinicoccus hydrothermalis (Prokaryotes > Bacteria > Actinomycetota > Serinicoccus)
Projected from a reference pathway through KEGG orthologs, so not all of it need apply to this organism.
Class: Metabolism > Amino acid metabolism

[Valine/isoleucine biosynthesis, pyruvate => valine / 2-oxobutanoate => isoleucine (module M00019, complete in this genome)]
1. Pyruvate => (S)-2-Acetolactate. (S)-2-Acetolactate + CO2 <=> 2 Pyruvate (R00226, EC 2.2.1.6). Catalysed by acetolactate synthase I/II/III large subunit: SGUI_0712, SGUI_2552; acetolactate synthase I/III small subunit: SGUI_2553.
2. (S)-2-Acetolactate <=> 3-Hydroxy-3-methyl-2-oxobutanoic acid (R05071, EC 1.1.1.86). Catalysed by ketol-acid reductoisomerase: SGUI_1191, SGUI_2554.
3. 3-Hydroxy-3-methyl-2-oxobutanoic acid <=> (R)-2,3-Dihydroxy-3-methylbutanoate. (R)-2,3-Dihydroxy-3-methylbutanoate + NADP+ <=> 3-Hydroxy-3-methyl-2-oxobutanoic acid + NADPH + H+ (R04440, EC 1.1.1.86). Catalysed by ketol-acid reductoisomerase: SGUI_1191, SGUI_2554.
  Alternative to steps 2-3: (S)-2-Acetolactate => (R)-2,3-Dihydroxy-3-methylbutanoate. (R)-2,3-Dihydroxy-3-methylbutanoate + NADP+ <=> (S)-2-Acetolactate + NADPH + H+ (R04439, EC 1.1.1.86). Catalysed by ketol-acid reductoisomerase: SGUI_1191, SGUI_2554.
4. (R)-2,3-Dihydroxy-3-methylbutanoate => 3-Methyl-2-oxobutanoic acid. (R)-2,3-Dihydroxy-3-methylbutanoate <=> 3-Methyl-2-oxobutanoic acid + H2O (R04441, EC 4.2.1.9). Catalysed by dihydroxy-acid dehydratase: SGUI_2555.
5. 3-Methyl-2-oxobutanoic acid => L-Valine. L-Valine + 2-Oxoglutarate <=> 3-Methyl-2-oxobutanoic acid + L-Glutamate (R01214, EC 2.6.1.42). Catalysed by branched-chain amino acid aminotransferase: SGUI_0467, SGUI_1190, SGUI_1579.
6. New starting compound: 2-Oxobutanoate => (S)-2-Aceto-2-hydroxybutanoate. Pyruvate + 2-Oxobutanoate <=> (S)-2-Aceto-2-hydroxybutanoate + CO2 (R08648, EC 2.2.1.6). Catalysed by acetolactate synthase I/II/III large subunit: SGUI_0712, SGUI_2552; acetolactate synthase I/III small subunit: SGUI_2553.
7. (S)-2-Aceto-2-hydroxybutanoate <=> (R)-3-Hydroxy-3-methyl-2-oxopentanoate (R05069, EC 1.1.1.86). Catalysed by ketol-acid reductoisomerase: SGUI_1191, SGUI_2554.
8. (R)-3-Hydroxy-3-methyl-2-oxopentanoate <=> (R)-2,3-Dihydroxy-3-methylpentanoate. (R)-2,3-Dihydroxy-3-methylpentanoate + NADP+ <=> (R)-3-Hydroxy-3-methyl-2-oxopentanoate + NADPH + H+ (R05068, EC 1.1.1.86). Catalysed by ketol-acid reductoisomerase: SGUI_1191, SGUI_2554.
9. (R)-2,3-Dihydroxy-3-methylpentanoate => (S)-3-Methyl-2-oxopentanoic acid. (R)-2,3-Dihydroxy-3-methylpentanoate <=> (S)-3-Methyl-2-oxopentanoic acid + H2O (R05070, EC 4.2.1.9). Catalysed by dihydroxy-acid dehydratase: SGUI_2555.
10. (S)-3-Methyl-2-oxopentanoic acid => L-Isoleucine. L-Isoleucine + 2-Oxoglutarate <=> (S)-3-Methyl-2-oxopentanoic acid + L-Glutamate (R02199, EC 2.6.1.42). Catalysed by branched-chain amino acid aminotransferase: SGUI_0467, SGUI_1190, SGUI_1579.

[Leucine biosynthesis, 2-oxoisovalerate => 2-oxoisocaproate (module M00432, complete in this genome)]
1. 3-Methyl-2-oxobutanoic acid + Acetyl-CoA => alpha-Isopropylmalate. alpha-Isopropylmalate + CoA <=> Acetyl-CoA + 3-Methyl-2-oxobutanoic acid + H2O (R01213, EC 2.3.3.13). Catalysed by 2-isopropylmalate synthase: SGUI_1288.
2. alpha-Isopropylmalate <=> (2R,3S)-3-Isopropylmalate. alpha-Isopropylmalate <=> 2-Isopropylmaleate + H2O (R03968, EC 4.2.1.33). Catalysed by 3-isopropylmalate/(R)-2-methylmalate dehydratase large subunit: SGUI_1284; 3-isopropylmalate/(R)-2-methylmalate dehydratase small subunit: SGUI_1285. Then: (2R,3S)-3-Isopropylmalate <=> 2-Isopropylmaleate + H2O (R04001, EC 4.2.1.33). Catalysed by 3-isopropylmalate/(R)-2-methylmalate dehydratase large subunit: SGUI_1284; 3-isopropylmalate/(R)-2-methylmalate dehydratase small subunit: SGUI_1285.
3. (2R,3S)-3-Isopropylmalate => 4-Methyl-2-oxopentanoate. (2R,3S)-3-Isopropylmalate + NAD+ <=> (2S)-2-Isopropyl-3-oxosuccinate + NADH + H+ (R04426, EC 1.1.1.85). Catalysed by 3-isopropylmalate dehydrogenase: SGUI_1283. Then: 4-Methyl-2-oxopentanoate + CO2 <=> (2S)-2-Isopropyl-3-oxosuccinate (R01652). Non-enzymatic.

[Isoleucine biosynthesis, pyruvate => 2-oxobutanoate (module M00535, partly present)]
1. Pyruvate => (R)-2-Methylmalate. Reaction R07399. No gene is listed for this step.
2. (R)-2-Methylmalate => 2-Methylmaleate. (R)-2-Methylmalate <=> 2-Methylmaleate + H2O (R03896, EC 4.2.1.35). Catalysed by 3-isopropylmalate/(R)-2-methylmalate dehydratase large subunit: SGUI_1284; 3-isopropylmalate/(R)-2-methylmalate dehydratase small subunit: SGUI_1285.
3. 2-Methylmaleate => D-erythro-3-Methylmalate. 2-Methylmaleate + H2O <=> D-erythro-3-Methylmalate (R03898, EC 4.2.1.35). Catalysed by 3-isopropylmalate/(R)-2-methylmalate dehydratase large subunit: SGUI_1284; 3-isopropylmalate/(R)-2-methylmalate dehydratase small subunit: SGUI_1285.
4. D-erythro-3-Methylmalate => 2-Oxobutanoate. 2-Oxobutanoate + CO2 + NADH + H+ <=> D-erythro-3-Methylmalate + NAD+ (R00994, EC 1.1.1.85). Catalysed by 3-isopropylmalate dehydrogenase: SGUI_1283.

[Further reactions]
  L-Threonine => 2-Oxobutanoate. L-Threonine <=> 2-Oxobutanoate + Ammonia (R00996, EC 4.3.1.19). Catalysed by threonine dehydratase: SGUI_2266.
  3-Methyl-2-oxobutanoic acid <=> L-Valine. L-Valine + Pyruvate <=> 3-Methyl-2-oxobutanoic acid + L-Alanine (R01215, EC 2.6.1.66). Catalysed by alanine-synthesizing transaminase: SGUI_3042.
  L-Leucine <=> 4-Methyl-2-oxopentanoate. L-Leucine + 2-Oxoglutarate <=> 4-Methyl-2-oxopentanoate + L-Glutamate (R01090, EC 2.6.1.42). Catalysed by branched-chain amino acid aminotransferase: SGUI_0467, SGUI_1190, SGUI_1579.

[Modules complete in this genome]
  Valine/isoleucine biosynthesis, pyruvate => valine / 2-oxobutanoate => isoleucine (M00019)
  Isoleucine biosynthesis, threonine => 2-oxobutanoate => isoleucine (M00570)
  Leucine biosynthesis, 2-oxoisovalerate => 2-oxoisocaproate (M00432)
